Hydrogen sulfide biosynthesis in Aspergillus arachidicola

Class: Sulfur metabolism. Proteins placed by automatic annotation (unreviewed entries).

Sub-pathway: sulfite from sulfate
Step 1 of 3: sulfate adenylyltransferase (EC 2.7.7.4); adenylyl-sulfate kinase (EC 2.7.1.25). Genes: MET3 (AARAC_003525, A0A2G7GAN6)
  sulfate + ATP + H(+) = adenosine 5'-phosphosulfate + diphosphate [RHEA:18133]
  adenosine 5'-phosphosulfate + ATP = 3'-phosphoadenylyl sulfate + ADP + H(+) [RHEA:24152]
Step 2 of 3: adenylyl-sulfate kinase (EC 2.7.1.25). Genes: AARAC_008899 (A0A2G7G4Q2)
  adenosine 5'-phosphosulfate + ATP = 3'-phosphoadenylyl sulfate + ADP + H(+) [RHEA:24152]
